Valine, leucine and isoleucine degradation in Butyricimonas sp. Marseille-P3923 (metagenomic species pangenome msp_0088)
Subsystem of Gut microbiome atlas model msp_0088, a genome-scale metabolic model of Butyricimonas sp. Marseille-P3923 (metagenomic species pangenome msp_0088). It holds 7 reactions.
The model file names no subsystems; reactions are grouped by the subsystem or pathway that their identifiers have in BiGG, VMH, KEGG or MetaCyc, so a group may be only a fragment of its pathway.

1. (R)-2-Methyl-3-oxopropanoyl-CoA CoA-carbonylmutase, EC 5.4.99.2
   L-methylmalonyl-CoA <=> Succinyl-CoA  (cytosol)

2. L-Leucine:2-oxoglutarate aminotransferase, EC 2.6.1.42, 2.6.1.6, 2.6.1.67
   2-Oxoglutarate + L-Leucine <=> L-Glutamate + 4MOP  (cytosol)

3. L-Valine:2-oxoglutarate aminotransferase, EC 2.6.1.42, 2.6.1.6
   2-Oxoglutarate + L-Valine <=> L-Glutamate + 3-Methyl-2-oxobutanoate  (cytosol)

4. L-Isoleucine:2-oxoglutarate aminotransferase, EC 2.6.1.42
   2-Oxoglutarate + L-Isoleucine <=> L-Glutamate + 3MOP  (cytosol)

5. Propanoyl-CoA:carbon-dioxide ligase (ADP-forming), EC 6.4.1.3
   ATP + Propionyl-CoA + H2CO3 => ADP + Phosphate + H+ + D-methylmalonyl-CoA  (cytosol)

6. (S)-Methylmalonate semialdehyde:NAD+ oxidoreductase, EC 1.2.1.3
   H2O + NAD + 3-Oxo-2-methylpropanoate => NADH + 2 H+ + Methylmalonate  (cytosol)

7. 3-Methylbutanoyl-CoA:(acceptor) 2,3-oxidoreductase, EC 1.3.99.3, 1.3.99.10
   FADH2 + Dimethylacryloyl-CoA => FAD + Isovaleryl-CoA  (cytosol)